A KEGG organism pathway
Organism: Teredinibacter turnerae (Prokaryotes > Bacteria > other Gammaproteobacteria > Teredinibacter)
Genes are placed on KEGG's reference pathway by orthology. The organism may not use every step.

[Reaction sequence 1]
1. UDP-glucose => UDP-glucuronate. UDP-glucose + H2O + 2 NAD+ <=> UDP-glucuronate + 2 NADH + 2 H+ (R00286, EC 1.1.1.22). Catalysed by UDPglucose 6-dehydrogenase: TERTU_1418.
2. UDP-glucuronate <=> UDP-D-galacturonate (R01385, EC 5.1.3.6). Catalysed by UDP-glucuronate 4-epimerase: TERTU_1413.

[Further reactions]
- L-Gulonate <=> L-Gulono-1,4-lactone. L-Gulono-1,4-lactone + H2O <=> L-Gulonate (R02933, EC 3.1.1.17). Catalysed by gluconolactonase: TERTU_0525.
- L-Galactose => L-Galactono-1,4-lactone. L-Galactose + NAD+ <=> L-Galactono-1,4-lactone + NADH + H+ (R07675, EC 1.1.1.122). Catalysed by D-threo-aldose 1-dehydrogenase: TERTU_1494.
- 2,5-Dioxopentanoate <=> 2-Oxoglutarate. 2,5-Dioxopentanoate + NADP+ + H2O <=> 2-Oxoglutarate + NADPH + H+ (R00264, EC 1.2.1.26). Catalysed by 2,5-dioxopentanoate dehydrogenase: TERTU_1828.

[Compounds on the reference map, across all species]
Pyruvate; 2-Oxoglutarate; UDP-glucose; Ascorbate; GDP-mannose; myo-Inositol; UDP-glucuronate; D-Glucuronate; D-Arabinose; D-Xylulose 5-phosphate; L-Arabinose; D-Galacturonate; 2,5-Dioxopentanoate; L-Arabinonate; D-Tagaturonate; UDP-D-galacturonate; 3-Dehydro-L-gulonate; D-Arabinono-1,4-lactone; 5-Dehydro-4-deoxy-D-glucarate; 2-Dehydro-3-deoxy-L-arabinonate; L-Gulonate; D-Glucarate; D-Arabinonate; D-Galactarate; L-Gulono-1,4-lactone; Monodehydroascorbate; L-Ribulose 5-phosphate; L-Arabinono-1,4-lactone; L-Galactono-1,4-lactone; 2-Hydroxy-3-oxopropanoate; Threonate; L-Galactose; GDP-L-galactose; D-Glucuronolactone; beta-D-Glucuronoside; 3-Dehydro-L-threonate; L-xylo-Hexulonolactone; L-Xylulose 5-phosphate; 2-Dehydro-3-deoxy-D-xylonate; 2-Dehydro-3-deoxy-D-glucarate; 1-Phospho-alpha-D-galacturonate; (4R,5S)-4,5,6-Trihydroxy-2,3-dioxohexanoate; D-Glucuronate 1-phosphate; L-Xylonate; L-Lyxonate; Dehydroascorbate; Dehydro-D-arabinono-1,4-lactone; 3-Dehydro-L-gulonate 6-phosphate; L-Gulose; L-Gulose 1-phosphate; GDP-L-gulose; beta-L-Galactose 1-phosphate; L-Galactonate; L-Ascorbate 6-phosphate; D-Galactaro-1,5-lactone; D-Galactaro-1,4-lactone; L-Galactono-1,5-lactone

The pathway described above: Ascorbate and aldarate metabolism - Teredinibacter turnerae
KEGG pathway ttu00053
Class: Metabolism > Carbohydrate metabolism

[Modules complete in this genome]
- UDP-GlcA/GalA biosynthesis, UDP-Glc => UDP-GlcA => UDP-GalA (M00999)

[Related pathways]
- Citrate cycle (TCA cycle); Pentose and glucuronate interconversions; Fructose and mannose metabolism; Amino sugar and nucleotide sugar metabolism; Glyoxylate and dicarboxylate metabolism
